Organism: Rattus norvegicus

## Function
Actively transports glucose into cells by Na(+) cotransport with a Na(+) to glucose coupling ratio of 2:1. Efficient substrate transport in mammalian kidney is provided by the concerted action of a low affinity high capacity and a high affinity low capacity Na(+)/glucose cotransporter arranged in series along kidney proximal tubules.

## Transport
D-Glucose: Intestine => Intestine, Epithelial Cell; Sodium: Intestine => Intestine, Epithelial Cell; transporter in Intestine, Microvillus
D-Galactose: Intestine => Intestine, Epithelial Cell; Sodium: Intestine => Intestine, Epithelial Cell; transporter in Intestine, Microvillus
β-D-Glucose: Intestine => Intestine, Epithelial Cell; Sodium: Intestine => Intestine, Epithelial Cell; transporter in Intestine, Epithelial Cell

Enzyme or complex: Sodium/glucose cotransporter 1 (Slc5a1, UniProt P97787)